Organism: Arabidopsis thaliana
Source: MapMan bin assignment (MapMan store resource 532)

Genes assigned to this bin (1):
- AT3G58610 (ketol-acid reductoisomerase)

MapMan bin: Amino acid metabolism > pyruvate group amino acid biosynthesis > pyruvate-derived amino acids > ketol-acid reductoisomerase
Identifier: 4.3.2.2
Parent bin: Amino acid metabolism > pyruvate group amino acid biosynthesis > pyruvate-derived amino acids
